Tricarboxylic acid cycle in Hyphomonas chukchiensis

Class: Carbohydrate metabolism. Proteins placed by automatic annotation (unreviewed entries).

Sub-pathway: isocitrate from oxaloacetate
Step 1 of 2: citrate synthase (unknown stereospecificity) (EC 2.3.3.16); citrate (Si)-synthase (EC 2.3.3.1). Genes: gltA (HY30_10305, A0A062U815), HY30_17510 (A0A062UFN2)
  oxaloacetate + acetyl-CoA + H2O = citrate + CoA + H(+) [RHEA:16845]
Step 2 of 2: aconitate hydratase (EC 4.2.1.3); 2-methylisocitrate dehydratase (EC 4.2.1.99). Genes: HY30_14025 (A0A062UDY5)
  citrate = D-threo-isocitrate [RHEA:10336]
  (2S,3R)-3-hydroxybutane-1,2,3-tricarboxylate = 2-methyl-cis-aconitate + H2O [RHEA:17941]

Sub-pathway: succinate from succinyl-CoA (ligase route)
Step 1 of 1: succinate--CoA ligase (ADP-forming) (EC 6.2.1.5); succinate--CoA ligase (GDP-forming) (EC 6.2.1.4). Genes: sucD (HY30_01550, A0A062UGE3)
  succinate + ATP + CoA = succinyl-CoA + ADP + phosphate [RHEA:17661]
  GTP + succinate + CoA = succinyl-CoA + GDP + phosphate [RHEA:22120]
Step 1 of 1: succinate--CoA ligase (ADP-forming) (EC 6.2.1.5); succinate--CoA ligase (GDP-forming) (EC 6.2.1.4); malate--CoA ligase (EC 6.2.1.9). Genes: sucC (HY30_01555, A0A062UMA9)
  succinate + ATP + CoA = succinyl-CoA + ADP + phosphate [RHEA:17661]
  GTP + succinate + CoA = succinyl-CoA + GDP + phosphate [RHEA:22120]
  (S)-malate + ATP + CoA = (S)-malyl-CoA + ADP + phosphate [RHEA:26193]

Sub-pathway: fumarate from succinate (eukaryal route)
Step 1 of 1: succinate dehydrogenase (EC 1.3.5.1). Genes: HY30_02565 (A0A062USN6), sdhB (HY30_02570, A0A062UTY3)
  a quinone + succinate = fumarate + a quinol [RHEA:40523]

Sub-pathway: (S)-malate from fumarate
Step 1 of 1: fumarate hydratase (EC 4.2.1.2). Genes: fumC (HY30_17010, A0A062UHI3)
  (S)-malate = fumarate + H2O [RHEA:12460]

Not placed at a step:
Other members. Genes: HY30_02560 (A0A062UPP0)
